Glycerolipid metabolism - Thiorhodovibrio winogradskyi
KEGG pathway twg00561
Organism: Thiorhodovibrio winogradskyi (Prokaryotes > Bacteria > other Gammaproteobacteria > Thiorhodovibrio)
Projected from a reference pathway through KEGG orthologs, so not all of it need apply to this organism.
Class: Metabolism > Lipid metabolism

Reactions
1-Acyl-sn-glycerol 3-phosphate => Phosphatidate. Phosphatidate + CoA <=> 1-Acyl-sn-glycerol 3-phosphate + Acyl-CoA (R02241, EC 2.3.1.51). Catalysed by 1-acyl-sn-glycerol-3-phosphate acyltransferase: Thiowin_04295, plsC (Thiowin_04793).
Glycerol => sn-Glycerol 3-phosphate. ATP + Glycerol <=> ADP + sn-Glycerol 3-phosphate (R00847, EC 2.7.1.30). Catalysed by glycerol kinase: glpK (Thiowin_01981).
Acyl phosphate + sn-Glycerol 3-phosphate => 1-Acyl-sn-glycerol 3-phosphate. Acyl phosphate + sn-Glycerol 3-phosphate <=> 1-Acyl-sn-glycerol 3-phosphate + Orthophosphate (R12241, EC 2.3.1.275). Catalysed by acyl phosphate:glycerol-3-phosphate acyltransferase: plsY (Thiowin_01902).
1,2-Diacyl-sn-glycerol => Phosphatidate. ATP + 1,2-Diacyl-sn-glycerol <=> ADP + Phosphatidate (R02240, EC 2.7.1.107). Catalysed by diacylglycerol kinase (ATP): dgkA (Thiowin_03802); diacylglycerol kinase (ATP): dagK_2 (Thiowin_04297).
1,2-Diacyl-sn-glycerol => 1,2-Diacyl-3-alpha-D-glucosyl-sn-glycerol. UDP-glucose + 1,2-Diacyl-sn-glycerol <=> UDP + 1,2-Diacyl-3-alpha-D-glucosyl-sn-glycerol (R10850, EC 2.4.1.337). Catalysed by 1,2-diacylglycerol 3-alpha-glucosyltransferase: mgtA_2 (Thiowin_02331).
D-Glycerate => 2-Phospho-D-glycerate. D-Glycerate + ATP <=> 2-Phospho-D-glycerate + ADP (R08572, EC 2.7.1.165). Catalysed by glycerate 2-kinase: glxK (Thiowin_00322).
Acyl-[acyl-carrier protein] => Acyl phosphate. Acyl-[acyl-carrier protein] + Orthophosphate <=> Acyl phosphate + Acyl-carrier protein (R12240, EC 2.3.1.274). Catalysed by phosphate acyltransferase: plsX (Thiowin_00410).
